1-deoxy-D-xylulose 5-phosphate biosynthesis in Sphingomonas adhaesiva

Class: Metabolic intermediate biosynthesis. Proteins placed by automatic annotation (unreviewed entries).

Sub-pathway: 1-deoxy-D-xylulose 5-phosphate from D-glyceraldehyde 3-phosphate and pyruvate
Step 1 of 1: 1-deoxy-D-xylulose-5-phosphate synthase (EC 2.2.1.7). Genes: dxs (COA07_10960, A0A2A4I5W6)
  D-glyceraldehyde 3-phosphate + pyruvate + H(+) = 1-deoxy-D-xylulose 5-phosphate + CO2 [RHEA:12605]
